UMP biosynthesis via salvage pathway in Allostigmatella aurantiaca

Class: Pyrimidine metabolism. Proteins placed by automatic annotation (unreviewed entries).

Sub-pathway: UMP from uracil
Step 1 of 1: uracil phosphoribosyltransferase (EC 2.4.2.9). Genes: upp (SAMN05444354_103253, A0A1H7LKF3)
  UMP + diphosphate = 5-phospho-alpha-D-ribose 1-diphosphate + uracil [RHEA:13017]

Sub-pathway: UMP from uridine
Step 1 of 1: uridine/cytidine kinase (EC 2.7.1.48). Genes: SAMN05444354_10216 (A0A1H7ITE6)
  cytidine + ATP = CMP + ADP + H(+) [RHEA:24674]
  uridine + ATP = UMP + ADP + H(+) [RHEA:16825]
